Protein lipoylation via exogenous pathway in Paenibacillus sacheonensis

Class: Protein modification. Proteins placed by automatic annotation (unreviewed entries).

Sub-pathway: protein N(6)-(lipoyl)lysine from lipoate
Step 1 of 2: lipoate--protein ligase (EC 6.3.1.20). Genes: GT003_06905 (A0A7X4YLW6)
  L-lysyl-[lipoyl-carrier protein] + (R)-lipoate + ATP = N(6)-[(R)-lipoyl]-L-lysyl-[lipoyl-carrier protein] + AMP + diphosphate + H(+) [RHEA:49288]
